Pathway: Ribosome - Francisella opportunistica
KEGG pathway foo03010
Organism: Francisella opportunistica (Prokaryotes > Bacteria > other Gammaproteobacteria > Francisella)
Derived from the reference map by orthology, which does not show that the pathway is active here.
Class: Genetic Information Processing > Translation

Genes
CGC45_00605: 30S ribosomal protein S1 [K02945]
rpsB (CGC45_01025): 30S ribosomal protein S2 [K02967]
CGC45_01115: 30S ribosomal protein S3 [K02982]
CGC45_01205: 30S ribosomal protein S4 [K02986]
CGC45_01170: 30S ribosomal protein S5 [K02988]
CGC45_03850: 30S ribosomal protein S6 [K02990]
CGC45_01070: 30S ribosomal protein S7 [K02992]
rpsH (CGC45_01155): 30S ribosomal protein S8 [K02994]
CGC45_02520: 30S ribosomal protein S9 [K02996]
CGC45_01080: 30S ribosomal protein S10 [K02946]
CGC45_01200: 30S ribosomal protein S11 [K02948]
CGC45_01065: 30S ribosomal protein S12 [K02950]
CGC45_01195: 30S ribosomal protein S13 [K02952]
CGC45_01150: 30S ribosomal protein S14 [K02954]
CGC45_02625: 30S ribosomal protein S15 [K02956]
CGC45_07740: 30S ribosomal protein S16 [K02959]
rpsQ (CGC45_01130): 30S ribosomal protein S17 [K02961]
rpsR (CGC45_03855): 30S ribosomal protein S18 [K02963]
CGC45_01105: 30S ribosomal protein S19 [K02965]
CGC45_00370: 30S ribosomal protein S20 [K02968]
rpsU (CGC45_06580): 30S ribosomal protein S21 [K02970]
CGC45_03935: 30S ribosomal protein S21 [K02970]
rpsU (CGC45_05030): 30S ribosomal protein S21 [K02970]
CGC45_07785: 50S ribosomal protein L1 [K02863]
CGC45_01100: 50S ribosomal protein L2 [K02886]
CGC45_01085: 50S ribosomal protein L3 [K02906]
CGC45_01090: 50S ribosomal protein L4 [K02926]
CGC45_01145: 50S ribosomal protein L5 [K02931]
CGC45_01160: 50S ribosomal protein L6 [K02933]
CGC45_07775: 50S ribosomal protein L7/L12 [K02935]
CGC45_03860: 50S ribosomal protein L9 [K02939]
CGC45_07780: 50S ribosomal protein L10 [K02864]
rplK (CGC45_07790): 50S ribosomal protein L11 [K02867]
CGC45_02525: 50S ribosomal protein L13 [K02871]
CGC45_01135: 50S ribosomal protein L14 [K02874]
CGC45_01180: 50S ribosomal protein L15 [K02876]
CGC45_01120: 50S ribosomal protein L16 [K02878]
CGC45_01215: 50S ribosomal protein L17 [K02879]
CGC45_01165: 50S ribosomal protein L18 [K02881]
CGC45_07725: 50S ribosomal protein L19 [K02884]
CGC45_03250: 50S ribosomal protein L20 [K02887]
rplU (CGC45_05795): 50S ribosomal protein L21 [K02888]
CGC45_01110: 50S ribosomal protein L22 [K02890]
CGC45_01095: 50S ribosomal protein L23 [K02892]
CGC45_01140: 50S ribosomal protein L24 [K02895]
CGC45_05165: 50S ribosomal protein L25 [K02897]
CGC45_05790: 50S ribosomal protein L27 [K02899]
CGC45_07280: 50S ribosomal protein L28 [K02902]
CGC45_01125: 50S ribosomal protein L29 [K02904]
CGC45_01175: 50S ribosomal protein L30 [K02907]
CGC45_01270: 50S ribosomal protein L31 [K02909]
CGC45_02290: 50S ribosomal protein L32 [K02911]
rpmG (CGC45_07285): 50S ribosomal protein L33 [K02913]
rpmH (CGC45_00220): 50S ribosomal protein L34 [K02914]
CGC45_03245: 50S ribosomal protein L35 [K02916]
CGC45_01190: 50S ribosomal protein L36 [K02919]
CGC45_02415: 16S ribosomal RNA [K01977]
CGC45_06675: 16S ribosomal RNA [K01977]
CGC45_08505: 16S ribosomal RNA [K01977]
CGC45_02430: 23S ribosomal RNA [K01980]
CGC45_08490: 23S ribosomal RNA [K01980]
CGC45_06660: 23S ribosomal RNA [K01980]
rrf (CGC45_06655): 5S ribosomal RNA [K01985]
rrf (CGC45_08485): 5S ribosomal RNA [K01985]
rrf (CGC45_02435): 5S ribosomal RNA [K01985]
rrf (CGC45_06505): 5S ribosomal RNA [K01985]
